Coenzyme metabolism > iron-sulfur cluster assembly machineries > plastidial SUF system > assembly phase > SUF-C component
Ostreococcus lucimarinus, MapMan bin assignment (Mercator4 X4, Ensembl Plants 39)

Identifier: 7.11.1.1.3
Parent bin: Coenzyme metabolism > iron-sulfur cluster assembly machineries > plastidial SUF system > assembly phase

Genes assigned to this bin (1):
- OSTLU_14765 (ABC(ATP-binding) family transporter (Fe-S assembly/SufBCD system))
